Pathway: Citrate cycle (TCA cycle) - Novosphingobium humi
KEGG pathway nhum00020
Organism: Novosphingobium humi (Prokaryotes > Bacteria > Alphaproteobacteria > Novosphingobium)
Projected from a reference pathway through KEGG orthologs, so not all of it need apply to this organism.
Only part of this genome's gene assignments is listed here.
Class: Metabolism > Carbohydrate metabolism

The citrate cycle (TCA cycle, Krebs cycle) is an important aerobic pathway for the final steps of the oxidation of carbohydrates and fatty acids. The cycle starts with acetyl-CoA, the activated form of acetate, derived from glycolysis and pyruvate oxidation for carbohydrates and from beta oxidation of fatty acids. The two-carbon acetyl group in acetyl-CoA is transferred to the four-carbon compound of oxaloacetate to form the six-carbon compound of citrate. In a series of reactions two carbons in citrate are oxidized to CO2 and the reaction pathway supplies NADH for use in the oxidative phosphorylation and other metabolic processes. The pathway also supplies important precursor metabolites including 2-oxoglutarate. At the end of the cycle the remaining four-carbon part is transformed back to oxaloacetate. According to the genome sequence data, many organisms seem to lack genes for the full cycle, but contain genes for specific segments.

## Citrate cycle (TCA cycle, Krebs cycle) (module M00009, complete in this genome)
1) Acetyl-CoA + Oxaloacetate <=> Citrate. Citrate + CoA <=> Acetyl-CoA + H2O + Oxaloacetate (R00351, EC 2.3.3.1). Catalysed by citrate synthase: gltA (PQ457_04405).
2) Citrate <=> Isocitrate. Citrate <=> cis-Aconitate + H2O (R01325, EC 4.2.1.3). Catalysed by aconitate hydratase: acnA (PQ457_14835), acnA (PQ457_17995). Then: Isocitrate <=> cis-Aconitate + H2O (R01900, EC 4.2.1.3). Catalysed by aconitate hydratase: acnA. Alternatively: Citrate <=> Isocitrate (R01324, EC 4.2.1.3). Catalysed by aconitate hydratase: acnA.
3) Isocitrate => 2-Oxoglutarate. Isocitrate + NADP+ <=> Oxalosuccinate + NADPH + H+ (R01899, EC 1.1.1.42). Catalysed by isocitrate dehydrogenase: PQ457_08630. Then: Oxalosuccinate <=> 2-Oxoglutarate + CO2 (R00268, EC 1.1.1.42). Catalysed by isocitrate dehydrogenase: PQ457_08630. Alternatively: Isocitrate + NADP+ <=> 2-Oxoglutarate + CO2 + NADPH + H+ (R00267, EC 1.1.1.42). Catalysed by isocitrate dehydrogenase: PQ457_08630.
4) 2-Oxoglutarate + Enzyme N6-(lipoyl)lysine => [Dihydrolipoyllysine-residue succinyltransferase] S-succinyldihydrolipoyllysine. 2-Oxoglutarate + Thiamin diphosphate <=> 3-Carboxy-1-hydroxypropyl-ThPP + CO2 (R00621, EC 1.2.4.2). Catalysed by 2-oxoglutarate dehydrogenase E1 component: PQ457_09060. Then: 3-Carboxy-1-hydroxypropyl-ThPP + Enzyme N6-(lipoyl)lysine <=> [Dihydrolipoyllysine-residue succinyltransferase] S-succinyldihydrolipoyllysine + Thiamin diphosphate (R03316, EC 1.2.4.2). Catalysed by 2-oxoglutarate dehydrogenase E1 component: PQ457_09060. Alternatively: 2-Oxoglutarate + Enzyme N6-(lipoyl)lysine <=> [Dihydrolipoyllysine-residue succinyltransferase] S-succinyldihydrolipoyllysine + CO2 (R01700, EC 1.2.4.2). Catalysed by 2-oxoglutarate dehydrogenase E1 component: PQ457_09060.
5) [Dihydrolipoyllysine-residue succinyltransferase] S-succinyldihydrolipoyllysine <=> Succinyl-CoA + Enzyme N6-(dihydrolipoyl)lysine. Succinyl-CoA + Enzyme N6-(dihydrolipoyl)lysine <=> CoA + [Dihydrolipoyllysine-residue succinyltransferase] S-succinyldihydrolipoyllysine (R02570, EC 2.3.1.61). Catalysed by 2-oxoglutarate dehydrogenase E2 component (dihydrolipoamide succinyltransferase): odhB (PQ457_09065).
6) Enzyme N6-(dihydrolipoyl)lysine <=> Enzyme N6-(lipoyl)lysine. Enzyme N6-(dihydrolipoyl)lysine + NAD+ <=> Enzyme N6-(lipoyl)lysine + NADH + H+ (R07618, EC 1.8.1.4). Catalysed by dihydrolipoyl dehydrogenase: lpdA (PQ457_05790), lpdA (PQ457_09070).
  Alternative to steps 4-5: 2-Oxoglutarate <=> Succinyl-CoA. 2 Reduced ferredoxin + Succinyl-CoA + CO2 + 2 H+ <=> 2 Oxidized ferredoxin + 2-Oxoglutarate + CoA (R01197, EC 1.2.7.11, 1.2.7.3). Catalysed by 2-oxoglutarate/2-oxoacid ferredoxin oxidoreductase subunit alpha: PQ457_08805; 2-oxoglutarate/2-oxoacid ferredoxin oxidoreductase subunit beta: PQ457_08800.
7) Succinyl-CoA <=> Succinate. ATP + Succinate + CoA <=> ADP + Orthophosphate + Succinyl-CoA (R00405, EC 6.2.1.5). Catalysed by succinyl-CoA synthetase alpha subunit: sucD (PQ457_09055); succinyl-CoA synthetase beta subunit: sucC (PQ457_15420). Alternatively: Succinyl-CoA + Acetate <=> Acetyl-CoA + Succinate (R10343, EC 2.8.3.18). Catalysed by succinyl-CoA:acetate CoA-transferase: PQ457_06385.
8) Succinate <=> Fumarate. Quinone + Succinate <=> Hydroquinone + Fumarate (R02164, EC 1.3.5.1). Catalysed by succinate dehydrogenase flavoprotein subunit: sdhA (PQ457_08855); succinate dehydrogenase iron-sulfur subunit: PQ457_04220; succinate dehydrogenase cytochrome b subunit: sdhC (PQ457_08865); succinate dehydrogenase membrane anchor subunit: sdhD (PQ457_08860).
9) Fumarate <=> (S)-Malate. (S)-Malate <=> Fumarate + H2O (R01082, EC 4.2.1.2). Catalysed by fumarate hydratase, class I: PQ457_15990; fumarate hydratase, class II: PQ457_09415.
10) (S)-Malate <=> Oxaloacetate. (S)-Malate + NAD+ <=> Oxaloacetate + NADH + H+ (R00342, EC 1.1.1.37). Catalysed by malate dehydrogenase: mdh (PQ457_09050).

## Pyruvate oxidation, pyruvate => acetyl-CoA (module M00307, complete in this genome)
1) Pyruvate + Thiamin diphosphate => 2-(alpha-Hydroxyethyl)thiamine diphosphate. Pyruvate + Thiamin diphosphate <=> 2-(alpha-Hydroxyethyl)thiamine diphosphate + CO2 (R00014, EC 1.2.4.1). Catalysed by pyruvate dehydrogenase E1 component subunit alpha: pdhA (PQ457_05255); pyruvate dehydrogenase E1 component subunit beta: PQ457_05260.
2) 2-(alpha-Hydroxyethyl)thiamine diphosphate + Enzyme N6-(lipoyl)lysine <=> [Dihydrolipoyllysine-residue acetyltransferase] S-acetyldihydrolipoyllysine + Thiamin diphosphate (R03270, EC 1.2.4.1). Catalysed by pyruvate dehydrogenase E1 component subunit alpha: pdhA; pyruvate dehydrogenase E1 component subunit beta: PQ457_05260.
3) [Dihydrolipoyllysine-residue acetyltransferase] S-acetyldihydrolipoyllysine <=> Acetyl-CoA + Enzyme N6-(dihydrolipoyl)lysine. Acetyl-CoA + Enzyme N6-(dihydrolipoyl)lysine <=> CoA + [Dihydrolipoyllysine-residue acetyltransferase] S-acetyldihydrolipoyllysine (R02569, EC 2.3.1.12). Catalysed by pyruvate dehydrogenase E2 component (dihydrolipoyllysine-residue acetyltransferase): PQ457_05780, PQ457_22015.
  Alternative to steps 1-3: Pyruvate => Acetyl-CoA. Pyruvate + CoA + NAD+ <=> Acetyl-CoA + CO2 + NADH + H+ (R00209, EC 1.2.1.104). Catalysed by pyruvate dehydrogenase E1 component subunit alpha: pdhA; pyruvate dehydrogenase E1 component subunit beta: PQ457_05260; dihydrolipoyl dehydrogenase: lpdA; pyruvate dehydrogenase E2 component (dihydrolipoyllysine-residue acetyltransferase): PQ457_05780, PQ457_22015. Alternatively: 2 Reduced ferredoxin + Acetyl-CoA + CO2 + 2 H+ <=> 2 Oxidized ferredoxin + Pyruvate + CoA (R01196, EC 1.2.7.11). Catalysed by 2-oxoglutarate/2-oxoacid ferredoxin oxidoreductase subunit alpha: PQ457_08805; 2-oxoglutarate/2-oxoacid ferredoxin oxidoreductase subunit beta: PQ457_08800.
4) Enzyme N6-(dihydrolipoyl)lysine <=> Enzyme N6-(lipoyl)lysine. Reaction R07618 (lpdA), as in step 6 of module M00009.

## Further reactions
  Oxaloacetate => Phosphoenolpyruvate. GTP + Oxaloacetate <=> GDP + Phosphoenolpyruvate + CO2 (R00431, EC 4.1.1.32). Catalysed by phosphoenolpyruvate carboxykinase (GTP): PQ457_14800.
  Oxaloacetate => Phosphoenolpyruvate. ITP + Oxaloacetate <=> IDP + Phosphoenolpyruvate + CO2 (R00726, EC 4.1.1.32). Catalysed by phosphoenolpyruvate carboxykinase (GTP): PQ457_14800.

## Modules complete in this genome
  Citrate cycle, first carbon oxidation, oxaloacetate => 2-oxoglutarate (M00010)
  Citrate cycle, second carbon oxidation, 2-oxoglutarate => oxaloacetate (M00011)
  Gluconeogenesis, oxaloacetate => fructose-6P (M00003)
  Citrate cycle (TCA cycle, Krebs cycle) (M00009)
  Pyruvate oxidation, pyruvate => acetyl-CoA (M00307)
